Phosphotransferase system (PTS) - Advenella mimigardefordensis
KEGG pathway amim02060
Organism: Advenella mimigardefordensis (Prokaryotes > Bacteria > Betaproteobacteria > Advenella)
Projected from a reference pathway through KEGG orthologs, so not all of it need apply to this organism.
Class: Environmental Information Processing > Membrane transport

The phosphoenolpyruvate (PEP)-dependent phosphotransferase system (PTS) is a major mechanism used by bacteria for uptake of carbohydrates, particularly hexoses, hexitols, and disaccharides, where the source of energy is from PEP. The PTS consists of two general components, enzyme I (EI) and histidine phosphocarrier protein (HPr), and of membrane-bound sugar specific permeases (enzymes II). Each enzyme II (EII) complex consists of one or two hydrophobic integral membrane domains (domains C and D) and two hydrophilic domains (domains A and B). EII complexes may exist as distinct proteins or as a single multidomain protein. The PTS catalyzes the uptake of carbohydrates and their conversion into their respective phosphoesters during transport. There are four successive phosphoryl transfers in the PTS. Initial autophosphorylation of EI, using PEP as a substrate, is followed by transfer of the phosphoryl group from EI to HPr. EIIA catalyzes the self-phosphoryl transfer from HPr after which the phosphoryl group is transferred to histidine or cysteine residues of EIIB. The sugar is transported through the membrane-bound EIIC and is phosphorylated by the appropriate sugar-specific EIIB.

## Interactions and regulation (reference wiring, genes placed by orthology)
- phbI activates MIM_c21910 [ptsH] by phosphorylation.
- MIM_c21910 [ptsH] activates MIM_c21920 [manXa] by phosphorylation.
- MIM_c21920 [manXa] is linked to D-Mannose 6-phosphate (relation type not given).
- D-Mannose is linked to MIM_c21920 [manXa] (relation type not given).
- Nitrogen is linked to MIM_c05530 [ptsN] (relation type not given).

## Genes
- MIM_c05530: nitrogen PTS system EIIA component [K02806; EC 2.7.1.-]
- phbI (MIM_c21900): phosphoenolpyruvate-protein phosphotransferase [K08483; EC 2.7.3.9]
- MIM_c21910: phosphocarrier protein HPr [K02784]
- MIM_c21920: putative PTS system IIA component [K02793; EC 2.7.1.191]

## Compounds on the reference map, across all species
Pyruvate; D-Glucose; Ascorbate; Phosphoenolpyruvate; Sucrose; D-Glucose 6-phosphate; D-Fructose; D-Galactose; N-Acetyl-D-glucosamine; D-Mannose; Cellobiose; Maltose; Lactose; D-Mannose 6-phosphate; D-Glucosamine; D-Glucosamine 6-phosphate; D-Fructose 1,6-bisphosphate; N-Acetyl-D-glucosamine 6-phosphate; Mannitol; D-Mannitol 1-phosphate; alpha,alpha'-Trehalose 6-phosphate; Nitrogen; D-Sorbitol; alpha,alpha-Trehalose; D-Fructose 1-phosphate; Sorbitol 6-phosphate; D-Galactose 6-phosphate; N-Acetyl-D-galactosamine; Salicin; Sorbose; Chitobiose; Galactitol; D-Glucoside; D-Galactosamine; N-Acetylmuramate; Sorbose 1-phosphate; Maltose 6'-phosphate; 2-Amino-2-deoxy-D-gluconate; 6-Phospho-beta-D-glucosyl-(1,4)-D-glucose; Lactose 6'-phosphate; Arbutin; Arbutin 6-phosphate; Salicin 6-phosphate; Galactitol 1-phosphate; N-Acetyl-D-galactosamine 6-phosphate; D-Galactosamine 6-phosphate; 2-O-(alpha-D-Mannosyl)-D-glycerate; L-Ascorbate 6-phosphate; Fructoselysine; Fructoselysine 6-phosphate; Sucrose 6-phosphate; N-Acetylmuramic acid 6-phosphate; 2-O-(6-Phospho-alpha-mannosyl)-D-glycerate; D-Glucosaminate-6-phosphate; Glucoselysine; Glucoselysine-6-phosphate; N,N'-Diacetylchitobiose 6'-phosphate

## Related pathways
- Fructose and mannose metabolism
